Organism: Rattus norvegicus (translated from human by orthology)

Regulation collected from pathway and interaction resources:
1. A6HC52 inhibits [this gene product] [SPIKE; PMID 14695375]
2. Pax3 activates [this gene product] [SPIKE; PMID 14695375]
3. A6HC66 regulates transcription of [this gene product] [HTRIdb; PMID 19828020]

Target: Dach2
Identifier: M0RD00